Organism: Quercus lobata
Source: MapMan bin assignment (PLAZA 5.0)

Genes assigned to this bin (1):
- LOC115976522 (diphthamide synthesis DPH2 family protein)

MapMan bin: Protein biosynthesis > translation elongation > eEF2 mRNA-translocation factor activity > regulatory eEF2 diphthamide-modification > diphthamide biosynthesis protein (DPH1)
Identifier: 17.5.2.2.1
Parent bin: Protein biosynthesis > translation elongation > eEF2 mRNA-translocation factor activity > regulatory eEF2 diphthamide-modification
